FAD biosynthesis in Granulicatella balaenopterae

Class: Cofactor biosynthesis. Proteins placed by automatic annotation (unreviewed entries).

Sub-pathway: FAD from FMN
Step 1 of 1: FAD synthase (EC 2.7.7.2); riboflavin kinase (EC 2.7.1.26). Genes: SAMN05421767_10441 (A0A1H9I339)
  FMN + ATP + H(+) = FAD + diphosphate [RHEA:17237]
  riboflavin + ATP = FMN + ADP + H(+) [RHEA:14357]
